Pyrimidine synthesis in Raoultella ornithinolytica ornithinolytica strain S12
Subsystem of AGORA2 Raoultella ornithinolytica ornithinolytica strain S12, a genome-scale metabolic model of Raoultella ornithinolytica ornithinolytica strain S12, version 2.01. It holds 23 reactions and 20 genes.

1. Carbamoyl-Phosphate Synthase (Glutamine-Hydrolysing), EC 6.3.5.5
   2 ATP + L-glutamine + Water + Bicarbonate -> 2 ADP + Carbamoyl phosphate + L-glutamate + 2 proton + hydrogenphosphate  (cytosol)
   Genes: TE10_RS05955 and TE10_RS05950

2. aspartate carbamoyltransferase, EC 2.1.3.2
   L-aspartate + Carbamoyl phosphate -> N-Carbamoyl-L-aspartate + proton + hydrogenphosphate  (cytosol)
   Genes: TE10_RS04770 or TE10_RS04765

3. Dihydroorotase, EC 3.5.2.3
   (S)-dihydroorotate + Water <-> N-Carbamoyl-L-aspartate + proton  (cytosol)
   Genes: TE10_RS11270

4. CTP Synthase (Glutamine), EC 6.3.4.2
   ATP + L-glutamine + Water + UTP -> ADP + CTP + L-glutamate + 2 proton + hydrogenphosphate  (cytosol)
   Genes: TE10_RS11820 or TE10_RS22570

5. dihydoorotic acid dehydrogenase (quinone8), EC 1.3.5.2
   (S)-dihydroorotate + Ubiquinone-8 -> Orotate + Ubiquinol-8  (cytosol)
   Genes: TE10_RS10555

6. Orotidine-5-phosphate pyrophosphate phosphoribosyltransferase, EC 2.4.2.10
   Orotate + 5-Phospho-alpha-D-ribose 1-diphosphate -> Orotidine 5-phosphate + Diphosphate  (cytosol)
   Genes: TE10_RS01615

7. Orotidine-5-Phosphate Decarboxylase, EC 4.1.1.23
   proton + Orotidine 5-phosphate -> Carbon dioxide + UMP  (cytosol)
   Genes: TE10_RS12565

8. dihydroorotic acid (menaquinone-8), EC 1.3.5.2
   (S)-dihydroorotate + Menaquinone 8 -> Menaquinol 8 + Orotate  (cytosol)
   Genes: TE10_RS10555

9. Uridine Kinase (ATP:Uridine), EC 2.7.1.213, 2.7.1.48
   ATP + Uridine -> ADP + proton + UMP  (cytosol)
   Genes: TE10_RS19335

10. cytidine kinase (dCTP:Cytidine), EC 2.7.1.48
   Cytidine + dCTP -> CMP + dCDP + proton  (cytosol)
   Genes: TE10_RS19335

11. cytidine kinase (dUTP:Cytidine), EC 2.7.1.48
   Cytidine + dUTP -> CMP + dUDP + proton  (cytosol)
   Genes: TE10_RS19335

12. cytidine kinase (dATP:Cytidine), EC 2.7.1.48
   Cytidine + dATP -> CMP + dADP + proton  (cytosol)
   Genes: TE10_RS19335

13. cytidine kinase (dGTP:Cytidine), EC 2.7.1.48
   Cytidine + dGTP -> CMP + dGDP + proton  (cytosol)
   Genes: TE10_RS19335

14. cytidine kinase (dTTP:Cytidine), EC 2.7.1.48
   Cytidine + dTTP -> CMP + dTDP + proton  (cytosol)
   Genes: TE10_RS19335

15. uridine kinase (GTP:Uridine), EC 2.7.1.48
   GTP + Uridine -> GDP + proton + UMP  (cytosol)
   Genes: TE10_RS19335

16. uridine kinase (ITP:Uridine), EC 2.7.1.48
   ITP(3-) + Uridine -> proton + IDP(3-) + UMP  (cytosol)
   Genes: TE10_RS19335

17. uridine kinase (UTP:Uridine), EC 2.7.1.48
   Uridine + UTP -> proton + UDP + UMP  (cytosol)
   Genes: TE10_RS19335

18. uridine kinase (dCTP:Uridine), EC 2.7.1.48
   dCTP + Uridine -> dCDP + proton + UMP  (cytosol)
   Genes: TE10_RS19335

19. uridine kinase (dUTP:Uridine), EC 2.7.1.48
   dUTP + Uridine -> dUDP + proton + UMP  (cytosol)
   Genes: TE10_RS19335

20. uridine kinase (dATP:Uridine), EC 2.7.1.48
   dATP + Uridine -> dADP + proton + UMP  (cytosol)
   Genes: TE10_RS19335

21. uridine kinase (dGTP:Uridine), EC 2.7.1.48
   dGTP + Uridine -> dGDP + proton + UMP  (cytosol)
   Genes: TE10_RS19335

22. uridine kinase (dTTP:Uridine), EC 2.7.1.48
   dTTP + Uridine -> dTDP + proton + UMP  (cytosol)
   Genes: TE10_RS19335

23. yUMP synthetase, EC 4.2.1.70
   alpha-D-Ribose 5-phosphate + uracil <-> Water + Pseudouridine 5-phosphate  (cytosol)
   Genes: (TE10_RS24830 and TE10_RS20455) or ((TE10_RS17890 or TE10_RS06065) and TE10_RS21465 and TE10_RS12490 and TE10_RS11605 and TE10_RS19935 and TE10_RS11320)

Genes: TE10_RS04770, TE10_RS04765, TE10_RS05955, TE10_RS05950, TE10_RS11820, TE10_RS22570, TE10_RS10555, TE10_RS11270, TE10_RS12565, TE10_RS01615, TE10_RS19335, TE10_RS24830, TE10_RS20455, TE10_RS17890, TE10_RS06065, TE10_RS21465, TE10_RS12490, TE10_RS11605, TE10_RS19935, TE10_RS11320